Pathway: Ubiquinone and other terpenoid-quinone biosynthesis - Tolypothrix sp. PCC 7910
KEGG pathway toq00130
Organism: Tolypothrix sp. PCC 7910 (Prokaryotes > Bacteria > Cyanobacteriota > Tolypothrix)
Projected from a reference pathway through KEGG orthologs, so not all of it need apply to this organism.
Class: Metabolism > Metabolism of cofactors and vitamins

[Tocopherol/tocotorienol biosynthesis, homogentisate + phytyl/geranylgeranyl-PP => tocopherol/tocotorienol (module M00112, complete in this genome)]
1. Phytyl diphosphate + Homogentisate => 2-Methyl-6-phytylquinol. Phytyl diphosphate + Homogentisate <=> 2-Methyl-6-phytylquinol + Diphosphate + CO2 (R07500, EC 2.5.1.115). Catalysed by homogentisate phytyltransferase / homogentisate geranylgeranyltransferase: HCG51_14310.
2. 2-Methyl-6-phytylquinol => 2,3-Dimethyl-5-phytylquinol. 2-Methyl-6-phytylquinol + S-Adenosyl-L-methionine <=> 2,3-Dimethyl-5-phytylquinol + S-Adenosyl-L-homocysteine (R07501, EC 2.1.1.295). Catalysed by MPBQ/MSBQ methyltransferase: HCG51_02875.
3. 2,3-Dimethyl-5-phytylquinol <=> gamma-Tocopherol (R07502, EC 5.5.1.24). Catalysed by tocopherol cyclase: HCG51_00045.
4. gamma-Tocopherol => alpha-Tocopherol. S-Adenosyl-L-methionine + gamma-Tocopherol <=> S-Adenosyl-L-homocysteine + alpha-Tocopherol (R07236, EC 2.1.1.95). Catalysed by tocopherol O-methyltransferase: HCG51_14305.
5. From the product of step 1: 2-Methyl-6-phytylquinol <=> delta-Tocopherol (R07503, EC 5.5.1.24). Catalysed by tocopherol cyclase: HCG51_00045.
6. delta-Tocopherol => beta-Tocopherol. delta-Tocopherol + S-Adenosyl-L-methionine <=> beta-Tocopherol + S-Adenosyl-L-homocysteine (R07504, EC 2.1.1.95). Catalysed by tocopherol O-methyltransferase: HCG51_14305.
7. From the substrate of step 1: Geranylgeranyl diphosphate + Homogentisate => 6-Geranylgeranyl-2-methylbenzene-1,4-diol. Geranylgeranyl diphosphate + Homogentisate <=> Diphosphate + 6-Geranylgeranyl-2-methylbenzene-1,4-diol + CO2 (R10708, EC 2.5.1.116). Catalysed by homogentisate phytyltransferase / homogentisate geranylgeranyltransferase: HCG51_14310.
8. 6-Geranylgeranyl-2-methylbenzene-1,4-diol => 6-Geranylgeranyl-2,3-dimethylbenzene-1,4-diol. S-Adenosyl-L-methionine + 6-Geranylgeranyl-2-methylbenzene-1,4-diol <=> S-Adenosyl-L-homocysteine + 6-Geranylgeranyl-2,3-dimethylbenzene-1,4-diol (R10710, EC 2.1.1.295). Catalysed by MPBQ/MSBQ methyltransferase: HCG51_02875.
9. 6-Geranylgeranyl-2,3-dimethylbenzene-1,4-diol => gamma-Tocotrienol. gamma-Tocotrienol <=> 6-Geranylgeranyl-2,3-dimethylbenzene-1,4-diol (R10624, EC 5.5.1.24). Catalysed by tocopherol cyclase: HCG51_00045.
10. gamma-Tocotrienol => alpha-Tocotrienol. S-Adenosyl-L-methionine + gamma-Tocotrienol <=> S-Adenosyl-L-homocysteine + alpha-Tocotrienol (R10491, EC 2.1.1.95). Catalysed by tocopherol O-methyltransferase: HCG51_14305.
11. From the product of step 7: 6-Geranylgeranyl-2-methylbenzene-1,4-diol => delta-Tocotrienol. delta-Tocotrienol <=> 6-Geranylgeranyl-2-methylbenzene-1,4-diol (R10623, EC 5.5.1.24). Catalysed by tocopherol cyclase: HCG51_00045.
12. delta-Tocotrienol => beta-Tocotrienol. S-Adenosyl-L-methionine + delta-Tocotrienol <=> S-Adenosyl-L-homocysteine + beta-Tocotrienol (R10492, EC 2.1.1.95). Catalysed by tocopherol O-methyltransferase: HCG51_14305.

[Phylloquinone biosynthesis, chorismate (+ phytyl-PP) => phylloquinol (module M00932, complete in this genome)]
1. Chorismate <=> Isochorismate (R01717, EC 5.4.4.2). Catalysed by menaquinone-specific isochorismate synthase: HCG51_21610.
2. Isochorismate => 2-Succinyl-5-enolpyruvyl-6-hydroxy-3-cyclohexene-1-carboxylate. Isochorismate + 2-Oxoglutarate <=> 2-Succinyl-5-enolpyruvyl-6-hydroxy-3-cyclohexene-1-carboxylate + CO2 (R08165, EC 2.2.1.9). Catalysed by 2-succinyl-5-enolpyruvyl-6-hydroxy-3-cyclohexene-1-carboxylate synthase: menD (HCG51_21375).
3. 2-Succinyl-5-enolpyruvyl-6-hydroxy-3-cyclohexene-1-carboxylate => (1R,6R)-6-Hydroxy-2-succinylcyclohexa-2,4-diene-1-carboxylate. 2-Succinyl-5-enolpyruvyl-6-hydroxy-3-cyclohexene-1-carboxylate <=> (1R,6R)-6-Hydroxy-2-succinylcyclohexa-2,4-diene-1-carboxylate + Pyruvate (R08166, EC 4.2.99.20). Catalysed by 2-succinyl-6-hydroxy-2,4-cyclohexadiene-1-carboxylate synthase: menH (HCG51_20005).
4. (1R,6R)-6-Hydroxy-2-succinylcyclohexa-2,4-diene-1-carboxylate => 2-Succinylbenzoate. 2-Succinylbenzoate + H2O <=> (1R,6R)-6-Hydroxy-2-succinylcyclohexa-2,4-diene-1-carboxylate (R04031, EC 4.2.1.113). Catalysed by o-succinylbenzoate synthase: HCG51_21620.
5. 2-Succinylbenzoate => 2-Succinylbenzoyl-CoA. ATP + 2-Succinylbenzoate + CoA <=> AMP + Diphosphate + 2-Succinylbenzoyl-CoA (R04030, EC 6.2.1.26). Catalysed by o-succinylbenzoate---CoA ligase: HCG51_21625.
6. 2-Succinylbenzoyl-CoA <=> 1,4-Dihydroxy-2-naphthoyl-CoA. 2-Succinylbenzoyl-CoA <=> 1,4-Dihydroxy-2-naphthoyl-CoA + H2O (R07263, EC 4.1.3.36). Catalysed by naphthoate synthase: menB (HCG51_21385).
7. 1,4-Dihydroxy-2-naphthoyl-CoA => 1,4-Dihydroxy-2-naphthoate. 1,4-Dihydroxy-2-naphthoyl-CoA + H2O <=> 1,4-Dihydroxy-2-naphthoate + CoA (R07262, EC 3.1.2.28). Catalysed by 1,4-dihydroxy-2-naphthoyl-CoA hydrolase: HCG51_21630.
8. 1,4-Dihydroxy-2-naphthoate => 2-Carboxy-1,4-naphthoquinone. Reaction R12254. No gene is listed for this step.
9. 2-Carboxy-1,4-naphthoquinone + Phytyl diphosphate => 2-Phytyl-1,4-naphthoquinone. Phytyl diphosphate + 2-Carboxy-1,4-naphthoquinone <=> 2-Phytyl-1,4-naphthoquinone + Diphosphate + CO2 (R12255, EC 2.5.1.130). Catalysed by 2-carboxy-1,4-naphthoquinone phytyltransferase: HCG51_21615.
10. 2-Phytyl-1,4-naphthoquinone => Demethylphylloquinol. 2-Phytyl-1,4-naphthoquinone + NADPH + H+ <=> Demethylphylloquinol + NADP+ (R11061, EC 1.6.5.12). Catalysed by demethylphylloquinone reductase: HCG51_22050.
11. Demethylphylloquinol => Phylloquinol. Demethylphylloquinol + S-Adenosyl-L-methionine <=> Phylloquinol + S-Adenosyl-L-homocysteine (R04994, EC 2.1.1.329). Catalysed by demethylphylloquinol methyltransferase: ubiE (HCG51_17670).

[Further reactions]
  4-Hydroxybenzoate + all-trans-Polyprenyl diphosphate => 4-Hydroxy-3-polyprenylbenzoate. all-trans-Polyprenyl diphosphate + 4-Hydroxybenzoate <=> 4-Hydroxy-3-polyprenylbenzoate + Diphosphate (R05000, EC 2.5.1.39). Catalysed by 4-hydroxybenzoate polyprenyltransferase: HCG51_19755.
  Chorismate <=> 4-Hydroxybenzoate. 4-Hydroxybenzoate + Pyruvate <=> Chorismate (R01302, EC 4.1.3.40). Catalysed by chorismate lyase: HCG51_10755, HCG51_28995.
  4-Hydroxy-3-polyprenylbenzoate => 2-Polyprenylphenol. 2-Polyprenylphenol + CO2 <=> 4-Hydroxy-3-polyprenylbenzoate (R04985, EC 4.1.1.98). Catalysed by 4-hydroxy-3-polyprenylbenzoate decarboxylase: HCG51_11585; flavin prenyltransferase: HCG51_22315.
  2-Polyprenyl-6-methoxyphenol => 2-Methoxy-6-all-trans-polyprenyl-1,4-benzoquinol. 2-Polyprenyl-6-methoxyphenol + Oxygen <=> 2-Methoxy-6-all-trans-polyprenyl-1,4-benzoquinol + H2O (R12658, EC 1.14.13.-). Catalysed by 2-octaprenyl-6-methoxyphenol hydroxylase: HCG51_12235.
  2-Methyl-6-solanyl-1,4-benzoquinol => Plastoquinol-9. S-Adenosyl-L-methionine + 2-Methyl-6-solanyl-1,4-benzoquinol <=> S-Adenosyl-L-homocysteine + Plastoquinol-9 (R10709, EC 2.1.1.295). Catalysed by MPBQ/MSBQ methyltransferase: HCG51_02875.
  3-(4-Hydroxyphenyl)pyruvate => Homogentisate. 3-(4-Hydroxyphenyl)pyruvate + Oxygen <=> Homogentisate + CO2 (R02521, EC 1.13.11.27). Catalysed by 4-hydroxyphenylpyruvate dioxygenase: hppD (HCG51_20250).
  2-Polyprenyl-6-methoxyphenol + Oxygen <=> 2-Polyprenyl-6-methoxy-1,4-benzoquinone + H2O (R08773, EC 1.14.13.-). Catalysed by 2-octaprenyl-6-methoxyphenol hydroxylase: HCG51_12235.

[Modules complete in this genome]
  Tocopherol/tocotorienol biosynthesis, homogentisate + phytyl/geranylgeranyl-PP => tocopherol/tocotorienol (M00112)
  Phylloquinone biosynthesis, chorismate (+ phytyl-PP) => phylloquinol (M00932)
